EMBL GEMs Photobacterium proteolyticum 13 12: Tyrosine metabolism
Organism: Photobacterium proteolyticum 13 12
7 reactions and 4 genes.
The model file names no subsystems; reactions are grouped by the subsystem or pathway that their identifiers have in BiGG, VMH, KEGG or MetaCyc, so a group may be only a fragment of its pathway.

1. 4 Hydroxyphenylpyruvateoxygen oxidoreductase (34HPPOR), EC 1.13.11.27
   3-(4-Hydroxyphenyl)pyruvate + O2 -> CO2 + Homogentisate  (cytosol)
   Genes: WP_075765761.1

2. Homogentisateoxygen 1 2 oxidoreductase  decyclizing (HGNTOR), EC 1.13.11.5
   O2 + Homogentisate -> H+ + 4 Maleylacetoacetate  (cytosol)
   Genes: WP_075765705.1

3. Maleylacetoacetate isomerase (MACACI), EC 5.2.1.2
   4 Maleylacetoacetate -> 4 Fumarylacetoacetate  (cytosol)
   Genes: WP_075765709.1

4. Fumarylacetoacetase (FUMAC), EC 3.7.1.2
   H2O + 4 Fumarylacetoacetate -> Acetoacetate + Fumarate + H+  (cytosol)

5. 5 carboxymethyl 2 hydroxymuconate delta isomerase (5CM2HMUDI), EC 5.3.3.10
   5-Carboxymethyl-2-hydroxymuconate -> 5-Carboxy-2-oxohept-3-enedioate  (cytosol)

6. 2-hydroxyhepta-2,4-diene-1,7-dioate isomerase (HHDDI)
   2-Hydroxyhepta-2-4-dienedioate <-> 2-Oxohept-3-ene-1,7-dioate  (cytosol)
   Genes: WP_075767694.1

7. 2-oxo-hept-3-ene-1,7-dioate hydratase (OHEDH), EC 4.2.1.-
   H2O + 2-Oxohept-3-ene-1,7-dioate -> 2,4-Dihydroxyhept-2-enedioate  (cytosol)

Genes: WP_075765761.1, WP_075765705.1, WP_075767694.1, WP_075765709.1